Anaplerotic Reactions in Bordetella trematum H044680328
Subsystem of EMBL GEMs Bordetella trematum H044680328, a genome-scale metabolic model of Bordetella trematum H044680328. It holds 7 reactions and 8 genes.
The model file names no subsystems; reactions are grouped by the subsystem or pathway that their identifiers have in BiGG, VMH, KEGG or MetaCyc, so a group may be only a fragment of its pathway.

1. Isocitrate lyase (ICL), EC 4.1.3.1
   Isocitrate => Glyoxylate + Succinate  (cytosol)
   Genes: aceA

2. Malate synthase (MALS), EC 2.3.3.9
   Acetyl-CoA + Glyoxylate + H2O => CoA + H+ + L-Malate  (cytosol)
   Genes: DY259_RS20080

3. Malic enzyme (NADP) (ME2), EC 1.1.1.40
   L-Malate + NADP+ => CO2 + NADPH + Pyruvate  (cytosol)
   Genes: DY259_RS13510

4. Inorganic diphosphatase (PPA), EC 3.6.1.1
   H2O + Diphosphate => H+ + 2 Phosphate  (cytosol)
   Genes: ppa or surE or ppx

5. Inorganic triphosphatase (PPA2), EC 3.6.1.25
   H2O + Inorganic triphosphate => H+ + Phosphate + Diphosphate  (cytosol)
   Genes: surE or ppx

6. Phosphoenolpyruvate carboxylase (PPC), EC 4.1.1.31
   CO2 + H2O + Phosphoenolpyruvate => H+ + Oxaloacetate + Phosphate  (cytosol)
   Genes: ppc

7. Phosphoenolpyruvate carboxykinase (PPCK), EC 4.1.1.49
   ATP + Oxaloacetate => ADP + CO2 + Phosphoenolpyruvate  (cytosol)
   Genes: DY259_RS11820

Genes: aceA, DY259_RS20080, DY259_RS13510, ppa, surE, ppx, ppc, DY259_RS11820